Organism: Sinocyclocheilus rhinocerous. Proteins placed by automatic annotation (unreviewed entries).

Sub-pathway: isopentenyl diphosphate from (R)-mevalonate
Step 1 of 3: mevalonate kinase (EC 2.7.1.36). Genes: LOC107741241 (A0A673HEG9), LOC107752138 (A0A673LXT8)
  (R)-mevalonate + ATP = (R)-5-phosphomevalonate + ADP + H(+) [RHEA:17065]
Step 2 of 3: phosphomevalonate kinase (EC 2.7.4.2). Genes: LOC107714427 (A0A673JMS1)
  (R)-5-phosphomevalonate + ATP = (R)-5-diphosphomevalonate + ADP [RHEA:16341]

Not placed at a step:
Other members. Genes: LOC107714427 (A0A673JN57), ENSSRHG00000035333.1 (A0A673KWR8), LOC107717899 (A0A673L6D3)

Pathway: isopentenyl diphosphate biosynthesis via mevalonate pathway (isoprenoid biosynthesis) in Sinocyclocheilus rhinocerous.
